MapMan bin: Protein modification > phosphorylation > TKL protein kinase superfamily > protein kinase (Crinkly-like)
Species: Sequoiadendron giganteum
Database: MapMan bin assignment (PLAZA 5.0)
Identifier: 18.4.1.26
Parent bin: Protein modification > phosphorylation > TKL protein kinase superfamily

Genes assigned to this bin (2):
- SEGI_10663
- SEGI_23910
